EMBL GEMs Granulicella mallensis MP5ACTX8: Glutamate metabolism
Organism: Granulicella mallensis MP5ACTX8
4 reactions and 4 genes.
The model file names no subsystems; reactions are grouped by the subsystem or pathway that their identifiers have in BiGG, VMH, KEGG or MetaCyc, so a group may be only a fragment of its pathway.

- ATP + L-Glutamate + Ammonium -> ADP + L-Glutamine + H+ + Phosphate in the cytosol. Glutamine synthetase (EC 6.3.1.2), encoded by WP_014264508.1.
- 2-Oxoglutarate + L-Glutamine + H+ + NADPH -> 2 L-Glutamate + NADP+ in the cytosol. Glutamate synthase (NADPH) (EC 1.4.1.13), encoded by WP_014265304.1 and WP_014265875.1.
- L-Glutamate + H2O + NAD+ -> 2-Oxoglutarate + H+ + NADH + Ammonium in the cytosol. Glutamate dehydrogenase  NAD (EC 1.4.1.4), encoded by WP_014264034.1.
- L-Glutamate + H2O + NADP+ <-> 2-Oxoglutarate + H+ + NADPH + Ammonium in the cytosol. Glutamate dehydrogenase (NADP) (EC 1.4.1.4), encoded by WP_014264034.1.